684066.8 (emmamglass/ProbioticsAndWomensHealth): Vitamin B6 metabolism
Organism: Streptococcus lactarius
7 reactions and 4 genes.
The model file names no subsystems; reactions are grouped by the subsystem or pathway that their identifiers have in BiGG, VMH, KEGG or MetaCyc, so a group may be only a fragment of its pathway.
The model names genes by KEGG entries, such as scf:Spaf_0100. These are probably homologs, not this organism's own genes.

- 4-(Phosphonooxy)-threonine + H2O → 4-Hydroxy-L-threonine + Phosphate in the cytosol. O-Phospho-4-hydroxy-L-threonine phospho-lyase (adding water) (EC 4.2.3.1), encoded by scf:Spaf_0100.
- NAD + 4-(Phosphonooxy)-threonine ⇌ 2-Amino-3-oxo-4-phosphonooxybutyrate + NADH + H+ in the cytosol. NAD-dependent threonine 4-phosphate dehydrogenase (EC 1.1.1.262), encoded by rhj:HZY79_12550.
- H+ + 2-Amino-3-oxo-4-phosphonooxybutyrate → 3-Amino-2-oxopropyl phosphate + CO2 in the cytosol. rxn05116, encoded by rhj:HZY79_12550.
- Pyridoxol + NADP ⇌ Pyridoxal + NADPH + H+ in the cytosol. PYRIDOXINE-4-DEHYDROGENASE-RXN (EC 1.1.1.65), encoded by riv:Riv7116_4829.
- ATP + Pyridoxal ⇌ Pyridoxal phosphate + ADP + H+ in the cytosol. Rxnbwi-11.D (EC 2.7.1.35), encoded by scp:HMPREF0833_11886.
- ATP + Pyridoxol ⇌ Pyridoxine phosphate + ADP + H+ in the cytosol. 2.7.1.35 (Plastidal) (EC 2.7.1.-), encoded by scp:HMPREF0833_11886.
- PM + ATP ⇌ Pyridoxamine phosphate + ADP + H+ in the cytosol. 2.7.1.35 (Plastidal), encoded by scp:HMPREF0833_11886.